Glycerophospholipid metabolism in Salmo salar
Subsystem of 8030 (GEMsforTrophicLevels), a genome-scale metabolic model of Salmo salar. It holds 104 reactions and 235 genes.

reaction | equation | compartment | EC | gene rule | PMID
HMR_0448 | ATP + glycerol → ADP + H+ + sn-glycerol-3-phosphate | mitochondria | 2.7.1.30 | LOC106586902 or LOC106575784 or glpk3 or gk5 | 6316940
HMR_0579 | sn-glycerol-3-phosphate + acyl-CoA pool → CoA + 1-acylglycerol-3P pool | mitochondria | 2.3.1.15 | gpat3 or gpam or gpat2 or ENSSSAG00000070248 or ENSSSAG00000071359 or agpat9l | 12573444, 17170135, 17389595
HMR_0580 | 1-acylglycerol-3P pool + acyl-CoA pool → CoA + phosphatidate-CL pool | mitochondria | 2.3.1.51 | plcc or ENSSSAG00000007502 or ENSSSAG00000007545 or LOC106574312 or LOC106612554 or ENSSSAG00000010579 or ENSSSAG00000031906 or mboat1 or ENSSSAG00000041166 or ENSSSAG00000042809 or ENSSSAG00000051802 or LOC106571255 or LOC106566507 or plcd or ENSSSAG00000068266 or ENSSSAG00000069774 or mboat2b or agpat4 or ENSSSAG00000078265 or ENSSSAG00000079433 or LOC106586274 | 16620771
HMR_0581 | CTP + H+ + phosphatidate-CL pool → CDP-diacylglycerol-CL pool + PPi | mitochondria | 2.7.7.41 | LOC106570914 or ENSSSAG00000074342 or LOC106585108 or ENSSSAG00000080249 | 1330695, 9115637
HMR_0582: CDP-Diacylglycerol-Glycerol-3-Phosphate 3-Phosphatidyltransferase | CDP-diacylglycerol-CL pool + sn-glycerol-3-phosphate → CMP + H+ + PGP-CL pool | mitochondria | 2.7.8.5 | LOC106589835 or pgs1 | 10799718, 12531542, 566612
HMR_0584 | H2O + PGP-CL pool → PG-CL pool + Pi | mitochondria | 3.1.3.27 | - | 10799718, 12531542, 566612
HMR_0481 | DHAP + H+ + NADH → NAD+ + sn-glycerol-3-phosphate | peroxisome | 1.1.1.8 | LOC100136539 or ENSSSAG00000060078 or ENSSSAG00000060204 or ENSSSAG00000060211 or ENSSSAG00000067453 or LOC106571950 or LOC106566713 | 17045662, 7772607
HMR_0484 | CDP-glycerol + H2O ⇌ CMP + 2 H+ + sn-glycerol-3-phosphate | cytosol | - | adprm | -
HMR_0483 | sn-glycerol-3-phosphate [cytosol] + ubiquinone [mitochondria] → DHAP [cytosol] + ubiquinol [mitochondria] | several | 1.1.5.3 | ENSSSAG00000015440 or LOC106574870 or LOC106581822 or ENSSSAG00000076318 | 11955283, 2115809, 2923620, 3338458, 340460, 8401296, 8549872, 8579375, 9171333, 9244403, 9559543
HMR_0478 | DHAP + H+ + NADPH → NADP+ + sn-glycerol-3-phosphate | cytosol | 1.1.1.94 | LOC100136539 or ENSSSAG00000067453 or LOC106571950 or LOC106566713 | 16460752
HMR_0482 | FAD + sn-glycerol-3-phosphate → DHAP + FADH2 | cytosol | 1.1.5.3 | ENSSSAG00000015440 or LOC106574870 or LOC106581822 or ENSSSAG00000076318 | -
HMR_0479 | DHAP + H+ + NADH → NAD+ + sn-glycerol-3-phosphate | cytosol | 1.1.1.8 | LOC100136539 or ENSSSAG00000060078 or ENSSSAG00000060204 or ENSSSAG00000060211 or ENSSSAG00000067453 or LOC106571950 or LOC106566713 | 17045662, 7772607
PGPPT: Phosphatidyl-CMP: Glycerophosphate Phosphatidyltransferase | sn-glycerol-3-phosphate + CDP-diacylglycerol-CL pool → CMP + H+ + PGP-CL pool | cytosol | 2.7.8.11 | LOC106589835 or pgs1 | 10799718
PGPP_hs: Phosphatidylglycerol Phosphate Phosphatase (Homo Sapiens) | H2O + PGP-CL pool → Pi + PG-CL pool | cytosol | 3.1.3.27 | ptpmt1 | 10799718
ALKP: Alkaline Phosphatase | DHAP + H2O → Pi + glycerone | cytosol | 3.1.3.1 | LOC100286407 or LOC106565890 or alpi.2 or ppb | 3042787
HMR_0589 | 1-acylglycerol-3P pool + acyl-CoA pool → CoA + phosphatidate-LD-PC pool | cytosol | 2.3.1.51 | plcc or ENSSSAG00000007502 or ENSSSAG00000007545 or LOC106574312 or LOC106612554 or ENSSSAG00000010579 or ENSSSAG00000031906 or mboat1 or ENSSSAG00000041166 or ENSSSAG00000042809 or ENSSSAG00000051802 or LOC106571255 or LOC106566507 or plcd or ENSSSAG00000068266 or ENSSSAG00000069774 or mboat2b or agpat4 or ENSSSAG00000078265 or ENSSSAG00000079433 or LOC106586274 | 16620771
HMR_0597: Phosphatidate Phosphatase | H2O + phosphatidate-LD-PC pool → 1,2-diacylglycerol-LD-PC pool + Pi | cytosol | 3.1.3.4 | ENSSSAG00000000319 or LOC106589633 or zgc:123305 or ENSSSAG00000011431 or plppr2a or ENSSSAG00000043681 or LOC106561845 or plppr3b or LOC106579442 or ppc1a or LOC106570052 or ENSSSAG00000055668 or LOC106610734 or ENSSSAG00000058289 or LOC106607084 or lpp2 or ppc1b or LOC106560230 or LOC106585174 or ENSSSAG00000066945 or ENSSSAG00000069092 or LOC106573923 or LOC106569302 or LOC106578699 or ENSSSAG00000074614 or ENSSSAG00000074898 or ENSSSAG00000075115 or lpin2 or ENSSSAG00000077317 or LOC106568407 or ENSSSAG00000079730 or ENSSSAG00000079982 | 8403799, 9370313
HMR_0625: Diacylglycerol Cholinephosphotransferase | 1,2-diacylglycerol-LD-PC pool + CDP-choline → CMP + H+ + PC-LD pool | cytosol | 2.7.8.2 | LOC106583483 or LOC106566938 or LOC106572169 or cept1b | 3029085, 6295501
HMR_0623 | PC-LD pool + serine → choline + PS-LD pool | cytosol | 2.7.8.29 | ENSSSAG00000009673 or ENSSSAG00000011001 or LOC106570478 or LOC106588913 | 10718344, 10600531
HMR_0636 | ATP + choline → ADP + H+ + phosphocholine | cytosol | 2.7.1.32 | chka or ENSSSAG00000071446 | 11964179, 1618328, 199433, 9370318
HMR_0638 | CTP + H+ + phosphocholine → CDP-choline + PPi | cytosol | 2.7.7.15 | LOC106603074 or LOC106599064 or LOC106612410 or ENSSSAG00000061925 or LOC106568933 or LOC106563634 or pcyt1ba | 10480912, 2557076, 8385107, 9593753
HMR_0468 | 1,2-diacylglycerol-bile-PC pool + CDP-choline → bile-PC pool + CMP + H+ | cytosol | 2.7.8.2 | LOC106583483 or LOC106566938 or LOC106572169 or cept1b | 3029085, 6295501
HMR_8424 | H2O + phosphocholine → choline + Pi | cytosol | 3.1.3.75 | ENSSSAG00000045237 or ENSSSAG00000067119 or LOC106579160 | -
HMR_0640 | acetyl-CoA + choline → acetylcholine + CoA | cytosol | 2.3.1.6 | LOC106609157 or LOC106589926 | -
HMR_0641: Acetylcholinesterase | acetylcholine + H2O → acetate + choline + H+ | cytosol | 3.1.1.7, 3.1.1.8 | LOC106577883 or ache | -
HMR_0627 | H+ + PS-LD pool → CO2 + PE-LD pool | cytosol | 4.1.1.65 | ENSSSAG00000015686 or LOC100380321 | -
HMR_0622 | PE-LD pool + serine → ethanolamine + PS-LD pool | cytosol | 2.7.8.29 | ptdss2 | 15052332
HMR_0647 | ethanolamine → acetaldehyde + H+ + NH3 | cytosol | 4.3.1.7 | - | -
HMR_0648 | ATP + ethanolamine → ADP + ethanolamine-phosphate + H+ | cytosol | 2.7.1.82 | LOC106576151 or ENSSSAG00000058406 or chka or ENSSSAG00000071446 or LOC106609326 or ENSSSAG00000077913 | 216713, 9370318
HMR_0649 | ethanolamine-phosphate + H2O → ethanolamine + Pi | cytosol | 3.1.3.75 | ENSSSAG00000045237 or ENSSSAG00000067119 or LOC106579160 | 14983068
HMR_0651 | CTP + ethanolamine-phosphate + H+ → CDP-ethanolamine + PPi | cytosol | 2.7.7.14 | ENSSSAG00000000721 or LOC106606425 or ENSSSAG00000048148 | 8385107
HMR_0614: Ethanolaminephosphotransferase | 1,2-diacylglycerol-LD-PE pool + CDP-ethanolamine → CMP + H+ + PE-LD pool | cytosol | 2.7.8.1 | LOC106583483 or LOC106566938 or ENSSSAG00000048940 or selenoi or LOC106572169 or cept1b | 17132865
HMR_0642: Phospholipase D | H2O + PE-LD pool → ethanolamine + H+ + phosphatidate-LD-PE pool | cytosol | 3.1.4.4 | LOC106610861 or LOC106574566 or LOC106603602 or LOC106612700 or LOC106567877 or LOC106580745 or ENSSSAG00000075356 or LOC106575434 | 1869526
HMR_0598: Phosphatidate Phosphatase | H2O + phosphatidate-LD-PE pool → 1,2-diacylglycerol-LD-PE pool + Pi | cytosol | 3.1.3.4 | ENSSSAG00000000319 or LOC106589633 or zgc:123305 or ENSSSAG00000011431 or plppr2a or ENSSSAG00000043681 or LOC106561845 or plppr3b or LOC106579442 or ppc1a or LOC106570052 or ENSSSAG00000055668 or LOC106610734 or ENSSSAG00000058289 or LOC106607084 or lpp2 or ppc1b or LOC106560230 or LOC106585174 or ENSSSAG00000066945 or ENSSSAG00000069092 or LOC106573923 or LOC106569302 or LOC106578699 or ENSSSAG00000074614 or ENSSSAG00000074898 or ENSSSAG00000075115 or lpin2 or ENSSSAG00000077317 or LOC106568407 or ENSSSAG00000079730 or ENSSSAG00000079982 | 8403799, 9370313
HMR_0643 | H2O + PE-LD pool → 1-acyl-PE pool + H+ + fatty acid pool | cytosol | 3.1.1.4 | LOC106564381 or ENSSSAG00000003397 or LOC106599096 or ENSSSAG00000004438 or ENSSSAG00000004569 or ENSSSAG00000004810 or LOC106602299 or ENSSSAG00000009483 or LOC106563359 or ENSSSAG00000039544 or ENSSSAG00000040588 or pla2g12b or LOC106578168 or LOC106564939 or ENSSSAG00000046516 or LOC106588082 or LOC106577820 or ENSSSAG00000048000 or ENSSSAG00000053622 or ENSSSAG00000056156 or pla2g4ab or ENSSSAG00000075863 or pla2g4f.1 or LOC106583972 or LOC106571632 or LOC106608185 or ENSSSAG00000078827 or ENSSSAG00000080478 or ENSSSAG00000080821 | -
HMR_0644 | 1-acyl-PE pool + acyl-CoA pool → CoA + PE-LD pool | cytosol | 2.3.1.23 | ENSSSAG00000015249 or LOC106605098 or LOC106562418 or pcat2 or plcg or pcat1 or LOC106570327 or LOC106583352 | -
HMR_0653: S-Adenosyl-L-Methionine:Phosphatidylethanolamine N-Methyltransferase | PE-LD pool + SAM → H+ + PE-NME-LD pool + SAH | cytosol | 2.1.1.17 | pemt | -
HMR_0654: S-Adenosyl-L-Methionine:Phosphatidyl-N-Methylethanolamine N-Methyltransferase | PE-NME-LD pool + SAM → H+ + PPE-NME2-LD pool + SAH | cytosol | 2.1.1.17 | pemt | 12431977
HMR_0657: S-Adenosyl-L-Methionine:Phosphatidyl-N-Dimethylethanolamine N-Methyltransferase | PPE-NME2-LD pool + SAM → H+ + PC-LD pool + SAH | cytosol | 2.1.1.17 | pemt | 12431977
HMR_0629: Phospholipase D | H2O + PC-LD pool → choline + H+ + phosphatidate-LD-PC pool | cytosol | 3.1.4.4 | ENSSSAG00000000356 or ENSSSAG00000000548 or LOC106610861 or LOC106574566 or LOC106603602 or LOC106612700 or LOC106567877 or LOC106580745 or ENSSSAG00000075356 or LOC106575434 | 10425394, 10818442, 1869526
HMR_0630 | H2O + PC-LD pool → 2-lysolecithin pool + H+ + fatty acid pool | cytosol | 3.1.1.4 | LOC106564381 or ENSSSAG00000003397 or LOC106599096 or ENSSSAG00000004438 or ENSSSAG00000004569 or ENSSSAG00000004810 or LOC106602299 or ENSSSAG00000009483 or LOC106563359 or ENSSSAG00000039544 or ENSSSAG00000040588 or pla2g12b or LOC106578168 or LOC106564939 or ENSSSAG00000046516 or LOC106588082 or LOC106577820 or ENSSSAG00000048000 or ENSSSAG00000053622 or ENSSSAG00000056156 or pla2g4ab or ENSSSAG00000075863 or pla2g4f.1 or LOC106583972 or LOC106571632 or LOC106608185 or ENSSSAG00000078827 or ENSSSAG00000080478 or ENSSSAG00000080821 | 11275266, 14744027, 7356635
HMR_0632 | 2-lysolecithin pool + acyl-CoA pool → CoA + PC-LD pool | cytosol | 2.3.1.23 | ENSSSAG00000015249 or LOC106605098 or LOC106562418 or pcat2 or plcg or pcat1 or LOC106570327 or LOC106583352 | -
HMR_0634: Phosphatidylcholine:Sterol O-Acyltransferase | cholesterol + PC-LD pool → 2-lysolecithin pool + cholesterol-ester pool | cytosol | 2.3.1.43 | LOC106573639 or LOC106586453 or lcat | 4335615, 4340992, 9829992
HMR_0633 | 2-lysolecithin pool + H2O → H+ + sn-glycerol-3-PC + fatty acid pool | cytosol | 3.1.1.5 | ENSSSAG00000000086 or si:dkey-74k8.4 or LOC106599096 or ENSSSAG00000006537 or ENSSSAG00000006542 or lypa1 or ENSSSAG00000014852 or ENSSSAG00000015274 or ENSSSAG00000019687 or ENSSSAG00000025585 or ENSSSAG00000030891 or LOC106564686 or LOC106608077 or lgals3b or LOC106578721 or LOC106573641 or LOC106603287 or ENSSSAG00000053645 or ENSSSAG00000055281 or ENSSSAG00000058940 or LOC106596742 or lypa2 or pla2g4ab or ENSSSAG00000067664 or LOC106585146 or LOC106613095 or LOC106586907 or leg3 or pla2g15 or ENSSSAG00000074423 or si:dkey-9i23.14 or LOC106567757 or LOC106583972 or LOC106571632 or LOC106608185 or LOC106561642 or lypla2 or LOC106563121 | -
HMR_0635 | H2O + sn-glycerol-3-PC → choline + H+ + sn-glycerol-3-phosphate | cytosol | 3.1.4.2 | gpcpd1 or LOC106571744 | -
HMR_9805: Sn-Glycero-3-Phosphocholine Cholinephosphohydrolase | H2O + sn-glycerol-3-PC → glycerol + H+ + phosphocholine | cytosol | 3.1.4.38 | enpp6 | -
HMR_0450 | ATP + glycerol → ADP + H+ + sn-glycerol-3-phosphate | cytosol | 2.7.1.30 | LOC106586902 or LOC106575784 or glpk3 or gk5 | 15845384, 6316940
GPDDACHOL: Glycerophosphocholine Phosphodiesterase | H2O + sn-glycerol-3-PC → choline + H+ + Glycerol 2-Phosphate | cytosol | 3.1.4.2 | gpcpd1 or LOC106571744 | 182119, 3829393
HMR_7597 | alkyl-glycerone-3-phosphate + 2 H+ + NADPH + fatty acid pool → 2-acyl-1-alkyl-sn-glycero-3-phosphate + H2O + NADP+ | cytosol | - | - | -
HMR_0645 | 1-acyl-PE pool + H2O → H+ + sn-glycerol-3-PE + fatty acid pool | cytosol | 3.1.1.5 | ENSSSAG00000000086 or si:dkey-74k8.4 or LOC106599096 or ENSSSAG00000006537 or ENSSSAG00000006542 or lypa1 or ENSSSAG00000014852 or ENSSSAG00000015274 or ENSSSAG00000019687 or ENSSSAG00000025585 or ENSSSAG00000030891 or LOC106564686 or LOC106608077 or lgals3b or LOC106578721 or LOC106573641 or LOC106603287 or ENSSSAG00000053645 or ENSSSAG00000055281 or ENSSSAG00000058940 or LOC106596742 or lypa2 or pla2g4ab or ENSSSAG00000067664 or LOC106585146 or LOC106613095 or LOC106586907 or leg3 or pla2g15 or ENSSSAG00000074423 or si:dkey-9i23.14 or LOC106567757 or LOC106583972 or LOC106571632 or LOC106608185 or LOC106561642 or lypla2 or LOC106563121 | -
HMR_0646 | H2O + sn-glycerol-3-PE → ethanolamine + H+ + sn-glycerol-3-phosphate | cytosol | 3.1.4.2 | gpcpd1 or LOC106571744 | -
HMR_0615 | 1,2-diacylglycerol-LD-PS pool + CDP-ethanolamine → CMP + H+ + PE-PS-LD pool | cytosol | 2.7.8.1 | LOC106583483 or LOC106566938 or ENSSSAG00000048940 or selenoi or LOC106572169 or cept1b | 17132865
HMR_0616 | CO2 + PE-PS-LD pool → H+ + PS-LD pool | cytosol | 4.1.1.65 | ENSSSAG00000015686 or LOC100380321 | 15052332, 6859873, 9211308
HMR_0660 | H2O + PS-LD pool → H+ + phosphatidate-LD-PS pool + serine | cytosol | 3.1.4.4 | LOC106610861 or LOC106574566 or LOC106603602 or LOC106612700 or LOC106567877 or LOC106580745 or ENSSSAG00000075356 or LOC106575434 | 11182251
HMR_0599 | H2O + phosphatidate-LD-PS pool → 1,2-diacylglycerol-LD-PS pool + Pi | cytosol | 3.1.3.4 | ENSSSAG00000000319 or LOC106589633 or zgc:123305 or ENSSSAG00000011431 or plppr2a or ENSSSAG00000043681 or LOC106561845 or plppr3b or LOC106579442 or ppc1a or LOC106570052 or ENSSSAG00000055668 or LOC106610734 or ENSSSAG00000058289 or LOC106607084 or lpp2 or ppc1b or LOC106560230 or LOC106585174 or ENSSSAG00000066945 or ENSSSAG00000069092 or LOC106573923 or LOC106569302 or LOC106578699 or ENSSSAG00000074614 or ENSSSAG00000074898 or ENSSSAG00000075115 or lpin2 or ENSSSAG00000077317 or LOC106568407 or ENSSSAG00000079730 or ENSSSAG00000079982 | 8403799, 9370313
HMR_4627 | ethanolamine-phosphate + SAM → H+ + N-methylethanolamine-phosphate + SAH | cytosol | 2.1.1.103 | ENSSSAG00000041425 or LOC106586130 | 2403362
HMR_4838 | N-methylethanolamine-phosphate + SAM → 2 H+ + phosphodimethylethanolamine + SAH | cytosol | 2.1.1.103 | ENSSSAG00000041425 or LOC106586130 | 2403362
HMR_4839 | phosphodimethylethanolamine + SAM → phosphocholine + SAH | cytosol | 2.1.1.103 | ENSSSAG00000041425 or LOC106586130 | 2403362
HMR_0590 | 1-acylglycerol-3P pool + acyl-CoA pool → CoA + phosphatidate-LD-PE pool | cytosol | 2.3.1.51 | plcc or ENSSSAG00000007502 or ENSSSAG00000007545 or LOC106574312 or LOC106612554 or ENSSSAG00000010579 or ENSSSAG00000031906 or mboat1 or ENSSSAG00000041166 or ENSSSAG00000042809 or ENSSSAG00000051802 or LOC106571255 or LOC106566507 or plcd or ENSSSAG00000068266 or ENSSSAG00000069774 or mboat2b or agpat4 or ENSSSAG00000078265 or ENSSSAG00000079433 or LOC106586274 | 16620771
HMR_0591 | 1-acylglycerol-3P pool + acyl-CoA pool → CoA + phosphatidate-LD-PS pool | cytosol | 2.3.1.51 | plcc or ENSSSAG00000007502 or ENSSSAG00000007545 or LOC106574312 or LOC106612554 or ENSSSAG00000010579 or ENSSSAG00000031906 or mboat1 or ENSSSAG00000041166 or ENSSSAG00000042809 or ENSSSAG00000051802 or LOC106571255 or LOC106566507 or plcd or ENSSSAG00000068266 or ENSSSAG00000069774 or mboat2b or agpat4 or ENSSSAG00000078265 or ENSSSAG00000079433 or LOC106586274 | 16620771
HMR_0592 | 1-acylglycerol-3P pool + acyl-CoA pool → CoA + phosphatidate-LD-PI pool | cytosol | 2.3.1.51 | plcc or ENSSSAG00000007502 or ENSSSAG00000007545 or LOC106574312 or LOC106612554 or ENSSSAG00000010579 or ENSSSAG00000031906 or mboat1 or ENSSSAG00000041166 or ENSSSAG00000042809 or ENSSSAG00000051802 or LOC106571255 or LOC106566507 or plcd or ENSSSAG00000068266 or ENSSSAG00000069774 or mboat2b or agpat4 or ENSSSAG00000078265 or ENSSSAG00000079433 or LOC106586274 | 16620771
HMR_0600 | H2O + phosphatidate-LD-PI pool → 1,2-diacylglycerol-LD-PI pool + Pi | cytosol | 3.1.3.4 | ENSSSAG00000000319 or LOC106589633 or zgc:123305 or ENSSSAG00000011431 or plppr2a or ENSSSAG00000043681 or LOC106561845 or plppr3b or LOC106579442 or ppc1a or LOC106570052 or ENSSSAG00000055668 or LOC106610734 or ENSSSAG00000058289 or LOC106607084 or lpp2 or ppc1b or LOC106560230 or LOC106585174 or ENSSSAG00000066945 or ENSSSAG00000069092 or LOC106573923 or LOC106569302 or LOC106578699 or ENSSSAG00000074614 or ENSSSAG00000074898 or ENSSSAG00000075115 or lpin2 or ENSSSAG00000077317 or LOC106568407 or ENSSSAG00000079730 or ENSSSAG00000079982 | 8403799, 9370313
HMR_0607 | CDP-diacylglycerol-LD-PI pool + PPi ⇌ CTP + H+ + phosphatidate-LD-PI pool | cytosol | 2.7.7.41 | LOC106570914 or ENSSSAG00000074342 or LOC106585108 or ENSSSAG00000080249 | 1330695, 9370329
CDS: Phosphatidate Cytidylyltransferase | CTP + H+ + phosphatidate-LD-PI pool → CDP-diacylglycerol-LD-PI pool + PPi | cytosol | 2.7.7.41 | LOC106570914 or ENSSSAG00000074342 or LOC106585108 or ENSSSAG00000080249 | -
HMR_0610 | CDP-diacylglycerol-LD-PI pool + inositol → CMP + H+ + PI pool | cytosol | 2.7.8.11 | cdipt | 9370331
HMR_0593: 1-Acylglycerol-3-Phosphate O-Acyltransferase | 1-acylglycerol-3P pool + acyl-CoA pool → CoA + phosphatidate-LD-SM pool | cytosol | 2.3.1.51 | plcc or ENSSSAG00000007502 or ENSSSAG00000007545 or LOC106574312 or LOC106612554 or ENSSSAG00000010579 or ENSSSAG00000031906 or mboat1 or ENSSSAG00000041166 or ENSSSAG00000042809 or ENSSSAG00000051802 or LOC106571255 or LOC106566507 or plcd or ENSSSAG00000068266 or ENSSSAG00000069774 or mboat2b or agpat4 or ENSSSAG00000078265 or ENSSSAG00000079433 or LOC106586274 | 16620771
HMR_0601: Phosphatidate Phosphatase | H2O + phosphatidate-LD-SM pool → 1,2-diacylglycerol-LD-SM pool + Pi | cytosol | 3.1.3.4 | ENSSSAG00000000319 or LOC106589633 or zgc:123305 or ENSSSAG00000011431 or plppr2a or ENSSSAG00000043681 or LOC106561845 or plppr3b or LOC106579442 or ppc1a or LOC106570052 or ENSSSAG00000055668 or LOC106610734 or ENSSSAG00000058289 or LOC106607084 or lpp2 or ppc1b or LOC106560230 or LOC106585174 or ENSSSAG00000066945 or ENSSSAG00000069092 or LOC106573923 or LOC106569302 or LOC106578699 or ENSSSAG00000074614 or ENSSSAG00000074898 or ENSSSAG00000075115 or lpin2 or ENSSSAG00000077317 or LOC106568407 or ENSSSAG00000079730 or ENSSSAG00000079982 | 8403799, 9370313
HMR_0594 | 1-acylglycerol-3P-bile-PC pool + acyl-CoA-bile-PC pool → CoA + phosphatidate-bile-PC pool | cytosol | 2.3.1.51 | plcc or ENSSSAG00000007502 or ENSSSAG00000007545 or LOC106574312 or LOC106612554 or ENSSSAG00000010579 or ENSSSAG00000031906 or mboat1 or ENSSSAG00000041166 or ENSSSAG00000042809 or ENSSSAG00000051802 or LOC106571255 or LOC106566507 or plcd or ENSSSAG00000068266 or ENSSSAG00000069774 or mboat2b or agpat4 or ENSSSAG00000078265 or ENSSSAG00000079433 or LOC106586274 | 16620771
HMR_0602 | H2O + phosphatidate-bile-PC pool → 1,2-diacylglycerol-bile-PC pool + Pi | cytosol | 3.1.3.4 | ENSSSAG00000000319 or LOC106589633 or zgc:123305 or ENSSSAG00000011431 or plppr2a or ENSSSAG00000043681 or LOC106561845 or plppr3b or LOC106579442 or ppc1a or LOC106570052 or ENSSSAG00000055668 or LOC106610734 or ENSSSAG00000058289 or LOC106607084 or lpp2 or ppc1b or LOC106560230 or LOC106585174 or ENSSSAG00000066945 or ENSSSAG00000069092 or LOC106573923 or LOC106569302 or LOC106578699 or ENSSSAG00000074614 or ENSSSAG00000074898 or ENSSSAG00000075115 or lpin2 or ENSSSAG00000077317 or LOC106568407 or ENSSSAG00000079730 or ENSSSAG00000079982 | 15258914, 17463059
HMR_0613 | CDP-diacylglycerol-LD-PI pool + inositol → CMP + H+ + PI pool | endoplasmic reticulum | 2.7.8.11 | cdipt | 9370331
HMR_7591 | NADP+ + 1-acylglycerol-3P pool ⇌ acylglycerone-phosphate + H+ + NADPH | cytosol | 1.1.1.2 | LOC106584055 or LOC106560437 | 7669785
HMR_7594 | acylglycerone-phosphate + Hydroxy Alkyl Chain → alkyl-glycerone-3-phosphate + H+ + fatty acid pool | peroxisome | 2.5.1.26 | agps or ENSSSAG00000070829 | -
HMR_7601 | 1-alkyl-2-acylglycerophosphoethanolamine + H+ + NADPH + O2 → 2 H2O + NADP+ + O-1-alk-1-enyl-2-acyl-sn-glycero-3-phosphoethanolamine | cytosol | 1.14.99.19 | - | -
HMR_7612 | 2-acetyl-1-alkyl-sn-glycero-3-phosphocholine + H2O → 1-organyl-2-lyso-sn-glycero-3-phosphocholine + acetate + H+ | extracellular | 3.1.1.47 | LOC106571610 or ENSSSAG00000076459 | -
HMR_7755: ATP:Glycerone Phosphotransferase | ATP + glycerone → ADP + DHAP + H+ | extracellular | 2.7.1.29 | tkfc | -
HMR_8362 | acetylcholine + CoA ⇌ acetyl-CoA + choline | nucleus | 2.3.1.6 | LOC106609157 or LOC106589926 | -
HMR_8421 | acetylcholine + H2O → acetate + choline + H+ | extracellular | 3.1.1.7, 3.1.1.8 | LOC106577883 or ache | -
HMR_8519 | 2-acetyl-1-alkyl-sn-glycero-3-phosphocholine + H2O → 1-alkyl-2-lysoglycerol-3-phosphocholine + acetate + H+ | extracellular | 3.1.1.47 | LOC106571610 or ENSSSAG00000076459 | -
HMR_8522 | 1-radyl-2-acyl-sn-glycero-3-phosphocholine + H2O → 1-alkyl-2-lysoglycerol-3-phosphocholine + H+ + fatty acid pool | cytosol | - | - | -
HMR_8521 | 1-alkyl-2-lysoglycerol-3-phosphocholine + acetyl-CoA → 2-acetyl-1-alkyl-sn-glycero-3-phosphocholine + CoA | cytosol | - | ENSSSAG00000015249 or LOC106562418 or pcat2 or plcg or pcat1 or LOC106570327 | -
HMR_7611 | 2-acetyl-1-alkyl-sn-glycero-3-phosphocholine + H2O → 1-organyl-2-lyso-sn-glycero-3-phosphocholine + acetate + H+ | cytosol | 3.1.1.47 | si:dkey-74k8.4 or LOC106560671 or lis1b or LOC106603362 or ENSSSAG00000051175 or ENSSSAG00000051209 or ENSSSAG00000051243 or LOC106578751 or ENSSSAG00000057399 or LOC106581047 or si:dkey-9i23.14 or LOC106567833 or lis1a | -
HMR_7613 | 1-organyl-2-lyso-sn-glycero-3-phosphocholine + acetyl-CoA → 2-acetyl-1-alkyl-sn-glycero-3-phosphocholine + CoA | cytosol | 2.3.1.67 | ENSSSAG00000015249 or LOC106562418 or pcat2 or pcat1 or LOC106570327 | -
HMR_8518 | 2-acetyl-1-alkyl-sn-glycero-3-phosphocholine + H2O → 1-alkyl-2-lysoglycerol-3-phosphocholine + acetate + H+ | cytosol | 3.1.1.47 | si:dkey-74k8.4 or LOC106560671 or lis1b or LOC106603362 or ENSSSAG00000051175 or ENSSSAG00000051209 or ENSSSAG00000051243 or LOC106578751 or ENSSSAG00000057399 or LOC106581047 or si:dkey-9i23.14 or LOC106567833 or lis1a | -
RE3378C | 1-alkyl-2-lysoglycerol-3-phosphocholine + H2O → choline + H+ + 1-Alkyl-Sn-Glycerol 3-Phosphate | cytosol | 1.14.14.1 | - | -
RE3039C | acetyl-CoA + 1-Alkyl-Sn-Glycerol 3-Phosphate ⇌ CoA + 1-Alkyl-2-Acetyl-Sn-Glycerol 3-Phosphate | cytosol | - | - | -
RE3045C: Alkylacetylglycerophosphatase | H2O + 1-Alkyl-2-Acetyl-Sn-Glycerol 3-Phosphate ⇌ 1-alkyl-2-acetyl-sn-glycerol + Pi | cytosol | 3.1.3.59 | - | 8786821
HMR_8523 | H2O + PC-LD pool → choline + H+ + phosphatidate-LD-PC pool | Golgi apparatus | 3.1.4.4 | LOC106610861 or LOC106574566 or LOC106603602 or LOC106612700 or LOC106567877 or LOC106580745 or ENSSSAG00000075356 or LOC106575434 | -
CDSm: Phosphatidate Cytidylyltransferase | CTP + H+ + phosphatidate-LD-PI pool → PPi + CDP-diacylglycerol-LD-PI pool | mitochondria | 2.7.7.41 | LOC106570914 or ENSSSAG00000074342 or LOC106585108 or ENSSSAG00000080249 | -
DAGKn_hs: Diacylglycerol Phosphate Kinase (Homo Sapiens) | 1,2-diacylglycerol-LD-TAG pool + ATP ⇌ ADP + H+ + phosphatidate-LD-TAG pool | nucleus | 2.7.1.107 | LOC106587110 or ENSSSAG00000048131 or dgkzb or LOC106576074 or dgkza | -
PETOHMr_hs: Phosphatidylethanolamine N-Methyltransferase | PE-LD pool + 3 SAM → 3 H+ + PC-LD pool + 3 SAH | endoplasmic reticulum | 2.1.1.17 | pemt | 9989271
HMR_8525 | H2O + PC-LD pool → choline + H+ + phosphatidate-LD-PC pool | endoplasmic reticulum | 3.1.4.4 | LOC106610861 or LOC106574566 or LOC106603602 or LOC106612700 or LOC106567877 or LOC106580745 or ENSSSAG00000075356 or LOC106575434 | -
PSDm_hs: Phosphatidylserine Decarboxylase | H+ + PS-LD pool → CO2 + PE-LD pool | mitochondria | 4.1.1.65 | ENSSSAG00000015686 or LOC100380321 | 15052331, 9370338
PETOHMm_hs: Phosphatidylethanolamine N-Methyltransferase | PE-LD pool + 3 SAM → 3 H+ + 3 SAH + PC-LD pool | mitochondria | 2.1.1.17 | pemt | 9989271
PCHOLPm_hs: Choline Phosphatase | H2O + PC-LD pool → choline + H+ + phosphatidate-LD-PC pool | mitochondria | 3.1.4.4 | LOC106574566 or ENSSSAG00000075356 or LOC106575434 | 11481335, 8530346
RE0066M: Phosphatidylethanolamine N-Methyltransferase | SAM + Phosphatidyl-N-Methylethanolamine → 2 H+ + SAH + Phosphatidyl-N-Dimethylethanolamine | mitochondria | 2.1.1.17 | pemt | 12431977
RE3511M: Phosphatidylethanolamine N-Methyltransferase | SAM + Phosphatidyl-N-Dimethylethanolamine → SAH + PC-LD pool | mitochondria | 2.1.1.17 | pemt | 12431977
RE0066R: Phosphatidylethanolamine N-Methyltransferase | SAM + Phosphatidyl-N-Methylethanolamine → 2 H+ + SAH + Phosphatidyl-N-Dimethylethanolamine | endoplasmic reticulum | 2.1.1.17 | pemt | 12431977
RE3511R: Phosphatidylethanolamine N-Methyltransferase | SAM + Phosphatidyl-N-Dimethylethanolamine → PC-LD pool + SAH | endoplasmic reticulum | 2.1.1.17 | pemt | 12431977
RE2911C: Alcohol Dehydrogenase (NADP+) | H+ + NADPH + 1-Acylglycerone 3-Phosphate → NADP+ + Lysophosphatidic Acid | cytosol | 1.1.1.2 | LOC106584055 or LOC106560437 | 7669785
RE2977C: Alcohol Dehydrogenase (NADP+) | alkyl-glycerone-3-phosphate + H+ + NADPH → NADP+ + 1-Alkyl-Sn-Glycerol 3-Phosphate | cytosol | 1.1.1.2 | LOC106584055 or LOC106560437 | 3615425
RE3301G: Phospholipase D | H2O + PS-LD pool → H+ + serine + phosphatidate-LD-PS pool | Golgi apparatus | 3.1.4.4 | LOC106574566 or ENSSSAG00000075356 or LOC106575434 | 11182251
RE3301R: Phospholipase D | H2O + PS-LD pool → H+ + serine + phosphatidate-LD-PS pool | endoplasmic reticulum | 3.1.4.4 | LOC106574566 or ENSSSAG00000075356 or LOC106575434 | 11182251
VLDL_HSSEC: Secretion of VLDL | Very Low Density Lipoprotein [cytosol] → Very Low Density Lipoprotein [extracellular] | several | - | - | -
CHYLO_HSSEC: Secretion of Chylomicron | Chylomicron Lipoprotein [cytosol] → Chylomicron Lipoprotein [extracellular] | several | - | - | -